Pathway: Peroxisome - Pantoea anthophila
KEGG pathway pano04146
Organism: Pantoea anthophila (Prokaryotes > Bacteria > Enterobacteria > Pantoea)
Projected from a reference pathway through KEGG orthologs, so not all of it need apply to this organism.
Only part of this genome's gene assignments is listed here.
Class: Cellular Processes > Transport and catabolism

[Genes]
- icd (OJ965_13715): NADP-dependent isocitrate dehydrogenase [K00031; EC 1.1.1.42]
- fadD (OJ965_10710): long-chain-fatty-acid--CoA ligase FadD [K01897; EC 6.2.1.3]
- nudC (OJ965_19750): NAD(+) diphosphatase [K03426; EC 3.6.1.22]
- OJ965_00965: catalase family peroxidase [K03781; EC 1.11.1.6]
- katE (OJ965_12445): catalase HPII [K03781; EC 1.11.1.6]
- sodA (OJ965_20445): superoxide dismutase [Mn] [K04564; EC 1.15.1.1]
- sodC (OJ965_12555): superoxide dismutase [Cu-Zn] SodC [K04565; EC 1.15.1.1]
